Organism: Danio rerio
Category: Metabolite Pathway / Metabolic

Summary
Alanine is one of the 21 amino acids necessary for synthesis of proteins. To begin the synthesis of arginine, oxoglutaric acid is obtained from the citric acid cycle. The oxoglutaric acid is then either processed by aspartate aminotransferase in the mitochondrion, or alanine transaminase elsewhere in the cell, in order to produce L-glutamic acid. L-glutamic acid can then be convereted to N-acetyl-L-glutamic acid by an amino acid N-acetyltransferase, which is a potential end product for this pathway. Otherwise, it can be converted reversibly by a glutamate dehydrogenase into oxoglutaric acid once again, as well as ammonia, which then becomes the product of interest. Ammonia can be converted into L-glutamine by glutamine synthetase with the addition of L-glutamic acid, and L-glutamine can be converted back to ammonia by glutaminase a. Ammonia can also be converted into carbamoyl phosphate by carbamoyl-phosphate synthase 1 in the mitochondrion, and carbamoyl phosphate can both come from and be used in both nitrogen metabolism and pyrimidine metabolism. In addition to those, it can be converted, along with ornithine, by ornithine carbamoyltransferase, also in the mitochondrion, to citrulline. Citruline, along with L-aspartic acid from the aspartate metabolism pathway, are converted by argininosuccinate synthase to argininosuccinic acid. The argininosuccinic acid is then converted by argininosuccinate lyase to fumaric adic, and L-arginine, the main product of this pathway. The fumaric acid produced can be used in the citrate cycle, while the L-arginine can be used in arginine metabolism, or can be converted by arginase to both urea and ornithine. Urea is then moved through a urea transporter out of the cell and excreted, while ornithine is used in the previously mentioned reaction to produce citrulline. Finally citrulline can be directly converted to and from L-arginine by nitric oxide synthase, and L-arginine along with ornithine can be used in D-arginine and D-ornithine metabolism.

Proteins
Argininosuccinate synthase (ass1, Q66I24); Urea transporter; Aspartate aminotransferase; Glutamate dehydrogenase 1a; Glutaminase a; Glutamine synthetase; Carbamoyl-phosphate synthase 1, mitochondrial; Ornithine carbamoyltransferase; Nitric oxide synthase; Argininosuccinate lyase; Arginase; Si:ch211-217a12.1

Genes in the diagram
slc14a2, got2b, glud1a, glsa, glula, cps1, otc, nos2a, asl, arg2, nags

Compounds and other labels in the diagram
Acetyl-CoA; Adenosine diphosphate; Adenosine monophosphate; Adenosine triphosphate; Ammonia; Argininosuccinic acid; Aspartate; Carbamoyl phosphate; Carbon dioxide; Citrate; Citrulline; Coenzyme A; D-Arginine; D-Ornithine; Fumaric acid; Hydrogen Ion; L-Alanine; L-Arginine; L-Aspartic acid; L-Glutamic acid; L-Glutamine; N-Acetyl-L-glutamic acid; NAD; NADH; NADP; NADPH; Nitric oxide; Nitrogen; Ornithine; Oxalacetic acid; Oxoglutaric acid; Oxygen; Phosphate; Pyrophosphate; Pyruvic acid; Water

Reactions among these elements
1. L-Aspartic acid + Oxoglutaric acid => Oxalacetic acid + L-Glutamic acid; catalysed by Aspartate aminotransferase
2. Adenosine triphosphate + L-Glutamic acid + Ammonia => Adenosine diphosphate + Phosphate + L-Glutamine; catalysed by Glutamine synthetase
3. Adenosine triphosphate + L-Glutamine + Ammonia => Adenosine diphosphate + Phosphate + L-Glutamine; catalysed by glutamine synthetase
4. Ammonia + L-Glutamic acid + Adenosine triphosphate + Oxoglutaric acid <=> Phosphate + L-Glutamine + Adenosine diphosphate; catalysed by glutamine synthetase
5. L-Alanine + Oxoglutaric acid => Pyruvic acid + L-Glutamic acid; catalysed by Alanine transaminase
6. NAD + Coenzyme A + Pyruvic acid => Acetyl-CoA + Carbon dioxide + NADH
7. Acetyl-CoA + L-Glutamic acid => Coenzyme A + N-Acetyl-L-glutamic acid; catalysed by Amino-acid N-acetyltransferase (nags)
8. Adenosine triphosphate + Citrulline + L-Aspartic acid => Adenosine monophosphate + Pyrophosphate + Argininosuccinic acid; catalysed by argininosuccinate synthase, Argininosuccinate synthase (ass1)
9. 2 Argininosuccinic acid => Fumaric acid + L-Arginine; catalysed by Argininosuccinate lyase, argininosuccinate lyase
10. L-Arginine + Water => Ornithine + Urea; catalysed by arginase, Arginase
11. Ornithine + Carbamoyl phosphate => Phosphate + Hydrogen Ion + Citrulline; catalysed by ornithine carbamoyltransferase , Ornithine carbamoyltransferase

References
PMID 23594743, PMID 16722215, PMID 15520368, PMID 24465614

Pathway: Arginine Biosynthesis (SMP0121169, PW122457)